Organism: Ceratophyllum demersum
Source: MapMan bin assignment (PLAZA 5.0)

Genes assigned to this bin (1):
- CDE09G0839

MapMan bin: Coenzyme metabolism > lipoic acid biosynthesis > lipoyltransferase
Identifier: 7.15.2
Parent bin: Coenzyme metabolism > lipoic acid biosynthesis
